Organism: Jatropha curcas

Inferred computationally, by protein orthology, from the curated rice pathway; names of forms and residue numbers follow that pathway's proteins.

Steps (the source gives no order; links and order are inferred where one step's product is used by another):

Reaction 1: ribulose phosphate 3-epimerase
D-xylulose-5-phosphate => D-ribulose-5-phosphate
Takes place in: plastid stroma
Catalysed by: JcCA0144801.10, D-ribulose-phosphate 3-epimerase activity (EC 5.1.3.1)
Leads to: step 3

Reaction 2: Ribose 5-phosphate epimerase
D-ribose-5-phosphate => D-ribulose-5-phosphate
Takes place in: plastid stroma
Catalysed by: Ribose-5-phosphate isomerase, ribose-5-phosphate isomerase activity (EC 5.3.1.6)
Where:
  D-ribose-5-phosphate = aldehydo-D-ribose 5-phosphate
  Ribose-5-phosphate isomerase = any of JcCA0152521.10, Homologues of ribose-5-phosphate isomerase A (LOC_OS04G24140.1)
  Homologues of ribose-5-phosphate isomerase A (LOC_OS04G24140.1) = any of JcCB0106871.10, JcCB0113601.10, JcCA0043431.10
Leads to: step 3

Reaction 3: Phosphoribulokinase
D-ribulose-5-phosphate + ATP => D-ribulose-1,5-bisphosphate + ADP
Takes place in: plastid stroma
Catalysed by: JcCB0060001.10, phosphoribulokinase activity (EC 2.7.1.19)
Where:
  D-ribulose-1,5-bisphosphate = D-ribose 1,5-bisphosphate
Leads to: step 4

Reaction 4: Ribulose-bisphosphate carboxylase
D-ribulose-1,5-bisphosphate + CO2 + H2O => 3PG + H+
Takes place in: plastid stroma
Catalysed by: Homologues of ribulose bisphosphate carboxylase small chain (LOC_OS12G17600.1), ribulose-bisphosphate carboxylase activity (EC 4.1.1.39)
Where:
  3PG = 3-phosphonato-D-glycerate(3-)
  Homologues of ribulose bisphosphate carboxylase small chain (LOC_OS12G17600.1) = any of JcCA0155101.20, JcCB0026071.10
Leads to: step 5

Reaction 5: 1,3-bisphospho-D-glycerate + ADP <=> 3-phosphoglycerate + ATP
3PG + ATP => ADP + 1,3-Bisphospho-D-glycerate
Takes place in: plastid stroma
Catalysed by: Homologues of phosphoglycerate kinase (LOC_Os01g58610), phosphoglycerate kinase activity (EC 2.7.2.3)
Where:
  1,3-Bisphospho-D-glycerate = 3-phosphonato-D-glyceroyl phosphate(4-)
  Homologues of phosphoglycerate kinase (LOC_Os01g58610) = any of JcCA0225801.10, JcCB0035061.20, JcCA0101091.10, JcCB0551271.10
Follows, from another pathway: D-glyceraldehyde 3-phosphate + NAD+ + orthophosphate <=> 1,3-bisphospho-D-glycerate + NADH + H+ [cytosol]
Leads to: step 6

Reaction 6: Glyceraldehyde-3-phosphate dehydrogenase (NAD(P)) (phosphorylating)
1,3-Bisphospho-D-glycerate + NAD(P)H => D-glyceraldehyde-3-phosphate + NAD(P)+ + Pi
Takes place in: plastid stroma
Catalysed by: JcCB0461221.10, glyceraldehyde-3-phosphate dehydrogenase (phosphorylating, [NAD(P)+] ) activity (EC 1.2.1.59)
Where:
  NAD(P)H = any of NADH, NADPH
  D-glyceraldehyde-3-phosphate = glyceraldehyde 3-phosphate
  NAD(P)+ = any of NAD+, NADP+
Follows, from another pathway: 1,3-bisphospho-D-glycerate + ADP <=> 3-phosphoglycerate + ATP [cytosol]
Leads to: step 7, step 8

Reaction 7: D-glyceraldehyde 3-phosphate <=> dihydroxyacetone phosphate
D-glyceraldehyde-3-phosphate => DHAP
Takes place in: plastid stroma
Catalysed by: Homologues of triosephosphate isomerase (LOC_OS09G36450.1), triose-phosphate isomerase activity (EC 5.3.1.1)
Where:
  DHAP = glycerone phosphate(2-)
  Homologues of triosephosphate isomerase (LOC_OS09G36450.1) = any of JcCB0496181.10, JcCB0199171.10, JcCB0423521.10
Follows, from another pathway: Fructose 1,6-bisphosphate <=> dihydroxyacetone phosphate + glyceraldehyde 3-phosphate [cytosol]
Leads to: step 8

Reaction 8: Fructose 1,6-bisphosphate <=> dihydroxyacetone phosphate + glyceraldehyde 3-phosphate
DHAP + D-glyceraldehyde-3-phosphate => D-Fructose 1,6-bisphosphate
Takes place in: plastid stroma
Catalysed by: fructose-bisphospate aldolase, fructose-bisphosphate aldolase activity (EC 4.1.2.13)
Where:
  D-Fructose 1,6-bisphosphate = beta-D-fructofuranose 1,6-bisphosphate(4-)
  fructose-bisphospate aldolase = any of JcCA0042771.10, Homologues of Fructose-bisphosphate aldolase (LOC_Os06g40640)
  Homologues of Fructose-bisphosphate aldolase (LOC_Os06g40640) = any of JcCB0575581.10, JcCB0582061.10
Follows, from another pathway: D-glyceraldehyde 3-phosphate + NAD+ + orthophosphate <=> 1,3-bisphospho-D-glycerate + NADH + H+ [cytosol]
Leads to: step 9

Reaction 9: Fructose-bisphosphatase
D-Fructose 1,6-bisphosphate + H2O => Fru(6)P + Pi
Takes place in: plastid stroma
Catalysed by: fructose-1,6-bisphosphatase, fructose 1,6-bisphosphate 1-phosphatase activity (EC 3.1.3.11)
Where:
  Fru(6)P = D-fructofuranose 6-phosphate(2-)
  fructose-1,6-bisphosphatase = any of JcCB0336411.10, JcCB0302981.10
Follows, from another pathway: Fructose 1,6-bisphosphate <=> dihydroxyacetone phosphate + glyceraldehyde 3-phosphate [cytosol]

Reaction 10: Sedoheptulose-bisphosphatase
H2O + D-sedoheptulose-1,7-bisphosphate => Pi + D-sedoheptulose-7-phosphate
Takes place in: plastid stroma
Catalysed by: JcCB0429731.20, sedoheptulose-bisphosphatase activity (EC 3.1.3.37)
Where:
  D-sedoheptulose-1,7-bisphosphate = sedoheptulose 1,7-bisphosphate(4-)
  D-sedoheptulose-7-phosphate = sedoheptulose 7-phosphate(2-)

Members (22): JcCA0042771.10, JcCA0043431.10, JcCA0101091.10, JcCA0144801.10, JcCA0152521.10, JcCA0155101.20, JcCA0225801.10, JcCB0026071.10, JcCB0035061.20, JcCB0060001.10, JcCB0106871.10, JcCB0113601.10, JcCB0199171.10, JcCB0302981.10, JcCB0336411.10, JcCB0423521.10, JcCB0429731.20, JcCB0461221.10, JcCB0496181.10, JcCB0551271.10, JcCB0575581.10, JcCB0582061.10

Pathway: Calvin cycle
Plant Reactome R-JCU-1119519; GO: reductive pentose-phosphate cycle (GO:0019253)

Part of: Carbohydrate metabolism